Lysine metabolism in Dyella jiangningensis SBZ 3 12
Subsystem of EMBL GEMs Dyella jiangningensis SBZ 3 12, a genome-scale metabolic model of Dyella jiangningensis SBZ 3 12. It holds 16 reactions and 8 genes.
The model file names no subsystems; reactions are grouped by the subsystem or pathway that their identifiers have in BiGG, VMH, KEGG or MetaCyc, so a group may be only a fragment of its pathway.

- L-Lysine + O2 → CO2 + H+ + H2O + 5-Aminopentanamide in the cytosol. Lysine oxygenase (EC 1.13.12.2), no gene assigned.
- H2O + 5-Aminopentanamide → 5-Aminopentanoate + Ammonia in the cytosol. APENTAMAH (EC 3.5.1.30), encoded by WP_038617308.1.
- 2-Oxoglutarate + 5-Aminopentanoate ⇌ L-Glutamate + 5-Oxopentanoate in the cytosol. 5-aminopentanoate:2-oxoglutarate aminotransferase (EC 2.6.1.48), no gene assigned.
- L-Glutamate + 2 Oxoadipate ⇌ 2-Oxoglutarate + L 2 Aminoadipate in the cytosol. 2 aminoadipate transaminase (EC 2.6.1.39), no gene assigned.
- 2-Oxoglutarate + D-Lysine ⇌ D-Glutamate + 6-Amino-2-oxohexanoate in the cytosol. D Lysine2 oxoglutarate aminotransferase, no gene assigned.
- 6-Amino-2-oxohexanoate ⇌ H2O + Delta1-Piperideine-2-carboxylate in the cytosol. PPD2CSPp spontaneous cyclization reaction, no gene assigned.
- H+ + NADPH + Delta1-Piperideine-2-carboxylate → NADP+ + L-Pipecolate in the cytosol. L PipecolateNADP 2 oxidoreductase (EC 1.5.1.21), no gene assigned.
- O2 + L-Pipecolate → H+ + Hydrogen peroxide + 2,3,4,5-Tetrahydropyridine-2-carboxylate in the cytosol. L Pipecolateoxygen 1 6 oxidoreductase (EC 1.5.3.7), no gene assigned.
- H+ + H2O + 2,3,4,5-Tetrahydropyridine-2-carboxylate ⇌ L 2 Aminoadipate 6 semialdehyde in the cytosol. AAPSAS (EC 1.2.1.31, 1.4.1.18), no gene assigned.
- H2O + NAD+ + L 2 Aminoadipate 6 semialdehyde → 2 H+ + NADH + L 2 Aminoadipate in the cytosol. L-aminoadipate-semialdehyde dehydrogenase (NADH) (EC 1.2.1.31), encoded by WP_038616602.1.
- H2O + NAD+ + 5-Oxopentanoate → 2 H+ + NADH + Glutarate in the cytosol. Glutarate-semialdehyde:NAD+ oxidoreductase (EC 1.2.1.20), encoded by WP_019465945.1 or WP_038618456.1.
- ATP + CoA + Glutarate → ADP + Phosphate + Glutaryl-CoA in the cytosol. Glutaryl-CoA synthetase (EC 6.2.1.6), encoded by WP_038621057.1.
- FAD + H+ + Glutaryl-CoA → Crotonoyl-CoA + CO2 + FADH2 in the cytosol. Glutaryl-CoA dehydrogenase (citosol) (EC 1.3.99.7), encoded by WP_038616559.1.
- L-Lysine ⇌ D-Lysine in the cytosol. Lysine racemase (EC 5.1.1.9), no gene assigned.
- H+ + 2 Oxoadipate + Lipoamide → CO2 + S-Glutaryldihydrolipoamide in the cytosol. 2 Oxoadipatelipoamde 2 oxidoreductase decarboxylating and acceptor succinylating (EC 1.2.4.2), encoded by WP_038616942.1.
- CoA + S-Glutaryldihydrolipoamide → Dihydrolipoamide + Glutaryl-CoA in the cytosol. Glutaryl CoAdihydrolipoamide S succinyltransferase (EC 2.3.1.61), encoded by WP_038616944.1.